A KEGG organism pathway
Organism: Harpia harpyja (harpy eagle) (Eukaryotes > Animals > Birds > Accipitriformes)
The steps and any description are KEGG's general ones. This genome's genes are matched to them by orthology.
Only part of this genome's gene assignments is listed here.

Interactions and regulation (reference wiring, genes placed by orthology):
GNAS activates ADCY1 group (ADCY1, ADCY2, ADCY3, ADCY5, ADCY6, ADCY7, ADCY8, ADCY9).
WNT2 group (WNT2, WNT2B, WNT3A, WNT4, WNT5A, WNT5B, WNT6, WNT7A, WNT7B, WNT8A, WNT9B, WNT9A, WNT10A, WNT11, WNT16, WNT1, 128145116 [WNT4], 128153867 [WNT11]) activates FZD2 group (FZD2, FZD3, FZD4, FZD5, FZD8, FZD6, FZD7, FZD1, FZD10, FZD9) by phosphorylation.
FZD2 group activates GNAO1/128136173 [GNAQ] by phosphorylation.
GNAO1/128136173 [GNAQ] activates DVL1/DVL3 by phosphorylation.
DVL1/DVL3 inhibits GSK3B.
GSK3B inhibits CTNNB1 by phosphorylation.
CTNNB1 activates TCF7 group (TCF7, TCF7L1, TCF7L2, LEF1).
TCF7 group induces expression of MITF.
PRKACB activates the complex of CREBBP/EP300 + CREB1 group (CREB1, CREB3, CREB3L1, CREB3L2, CREB3L4, CREB3L3, 128136217 [CREB3]) by phosphorylation.
The complex of CREBBP/EP300 + CREB1 group induces expression of MITF.
KITLG activates KIT.
KIT activates HRAS/KRAS/NRAS.
HRAS/KRAS/NRAS activates RAF1.
RAF1 activates MAP2K1/MAP2K2 by phosphorylation.
MAP2K1/MAP2K2 activates MAPK1 by phosphorylation.
MAPK1 activates MITF by phosphorylation.
MITF induces expression of TYR, TYRP1 and DCT.
GNAO1 group (GNAO1, GNAI1, GNAI3, 128137809 [GNAI]) activates PLCB1/PLCB4/PLCB2.
PLCB1/PLCB4/PLCB2 is linked to CALM1 group (CALM1, CALM2, CALML4, 128138140 [CALM], 128143030 [CALM]) via Calcium cation.
PLCB1/PLCB4/PLCB2 is linked to PRKCA/PRKCB via Diacylglycerol.
CALM1 group activates CAMK2G group (CAMK2G, CAMK2B, CAMK2D, CAMK2A).
PRKCA/PRKCB acts indirectly on PRKACB.
PRKCB activates TYR by phosphorylation.

Genes:
WNT2 (128143510): wingless-type MMTV integration site family, member 2 [K00182]
WNT2B (128154475): wingless-type MMTV integration site family, member 2 [K00182]
WNT3A (128143816): protein Wnt-3a [K00312]
WNT4 (128144137): wingless-type MMTV integration site family, member 4 [K00408]
128145116: wingless-type MMTV integration site family, member 4 [K00408]
WNT5A (128137385): wingless-type MMTV integration site family, member 5 [K00444]
WNT5B (128142770): wingless-type MMTV integration site family, member 5 [K00444]
WNT6 (128144565): wingless-type MMTV integration site family, member 6 [K00445]
TYR (128153351): tyrosinase [K00505; EC 1.14.18.1]
TYRP1 (128137723): tyrosinase-related protein 1 [K00506; EC 1.14.18.-]
WNT7A (128137540): wingless-type MMTV integration site family, member 7 [K00572]
WNT7B (128143363): wingless-type MMTV integration site family, member 7 [K00572]
WNT8A (128134314): protein Wnt-8a [K00714]
WNT9B (128140746): wingless-type MMTV integration site family, member 9 [K01064]
WNT9A (128151332): wingless-type MMTV integration site family, member 9 [K01064]
WNT10A (128144052): wingless-type MMTV integration site family, member 10 [K01357]
WNT11 (128153497): wingless-type MMTV integration site family, member 11 [K01384]
128153867: wingless-type MMTV integration site family, member 11 [K01384]
WNT16 (128143498): wingless-type MMTV integration site family, member 16 [K01558]
DCT (128141340): dopachrome tautomerase [K01827; EC 5.3.3.12]
CTNNB1 (128144939): catenin beta 1 [K02105]
128138140: calmodulin [K02183]
CALM1 (128139885): calmodulin [K02183]
128143030: calmodulin [K02183]
CALM2 (128150016): calmodulin [K02183]
CALML4 (128151008): calmodulin [K02183]
FZD2 (128140773): frizzled 2 [K02235]
FZD3 (128151874): frizzled 3 [K02329]
DVL1 (128144213): segment polarity protein dishevelled [K02353]
DVL3 (128149630): segment polarity protein dishevelled [K02353]
FZD4 (128153454): frizzled 4 [K02354]
FZD5 (128144394): frizzled 5/8 [K02375]
FZD8 (128150207): frizzled 5/8 [K02375]
FZD6 (128142179): frizzled 6 [K02376]
FZD7 (128144412): frizzled 1/7 [K02432]
FZD1 (128148573): frizzled 1/7 [K02432]
TCF7 (128155054): transcription factor 7 [K02620]
PRKCA (128150793): classical protein kinase C alpha type [K02677; EC 2.7.11.13]
HRAS (128152841): GTPase HRas [K02833]
FZD10 (128146519): frizzled 9/10 [K02842]
FZD9 (128149426): frizzled 9/10 [K02842]
GSK3B (128145126): glycogen synthase kinase 3 beta [K03083; EC 2.7.11.26]
WNT1 (128151855): wingless-type MMTV integration site family, member 1 [K03209]
PRKACB (128147765): protein kinase A [K04345; EC 2.7.11.11]
RAF1 (128137910): RAF proto-oncogene serine/threonine-protein kinase [K04366; EC 2.7.11.1]
MAP2K1 (128150730): mitogen-activated protein kinase kinase 1 [K04368; EC 2.7.12.2]
MAP2K2 (128148593): mitogen-activated protein kinase kinase 2 [K04369; EC 2.7.12.2]
MAPK1 (128145456): mitogen-activated protein kinase 1/3 [K04371; EC 2.7.11.24]
TCF7L1 (128149931): transcription factor 7-like 1 [K04490]
TCF7L2 (128146735): transcription factor 7-like 2 [K04491]
LEF1 (128135773): lymphoid enhancer-binding factor 1 [K04492]
CREBBP (128135004): E1A/CREB-binding protein [K04498; EC 2.3.1.48]
EP300 (128142703): E1A/CREB-binding protein [K04498; EC 2.3.1.48]
CAMK2G (128146965): calcium/calmodulin-dependent protein kinase (CaM kinase) II [K04515; EC 2.7.11.17]
CAMK2B (128150274): calcium/calmodulin-dependent protein kinase (CaM kinase) II [K04515; EC 2.7.11.17]
CAMK2D (128153827): calcium/calmodulin-dependent protein kinase (CaM kinase) II [K04515; EC 2.7.11.17]
CAMK2A (128155107): calcium/calmodulin-dependent protein kinase (CaM kinase) II [K04515; EC 2.7.11.17]
GNAO1 (128145647): guanine nucleotide-binding protein G(o) subunit alpha [K04534]
128137809: guanine nucleotide-binding protein G(i) subunit alpha [K04630]
GNAI1 (128142899): guanine nucleotide-binding protein G(i) subunit alpha [K04630]
GNAI3 (128154771): guanine nucleotide-binding protein G(i) subunit alpha [K04630]
GNAS (128141591): guanine nucleotide-binding protein G(s) subunit alpha [K04632]
128136173: guanine nucleotide-binding protein G(q) subunit alpha isoform X1 [K04634]
KIT (128138704): proto-oncogene tyrosine-protein kinase Kit [K05091; EC 2.7.10.1]
POMC (128151850): proopiomelanocortin [K05228]
KITLG (128135595): KIT ligand [K05461]
PLCB1 (128140406): phosphatidylinositol phospholipase C, beta [K05858; EC 3.1.4.11]
PLCB4 (128140408): phosphatidylinositol phospholipase C, beta [K05858; EC 3.1.4.11]
PLCB2 (128153148): phosphatidylinositol phospholipase C, beta [K05858; EC 3.1.4.11]
CREB1 (128143689): cyclic AMP-responsive element-binding protein 1 [K05870]
KRAS (128142627): GTPase KRas [K07827]
NRAS (128154782): GTPase NRas [K07828]
ADCY1 (128144828): adenylate cyclase 1 [K08041; EC 4.6.1.1]
ADCY2 (128139522): adenylate cyclase 2 [K08042; EC 4.6.1.1]
ADCY3 (128151658): adenylate cyclase 3 [K08043; EC 4.6.1.1]
ADCY5 (128143681): adenylate cyclase 5 [K08045; EC 4.6.1.1]
ADCY6 (128152015): adenylate cyclase 6 [K08046; EC 4.6.1.1]
ADCY7 (128145407): adenylate cyclase 7 [K08047; EC 4.6.1.1]
ADCY8 (128142215): adenylate cyclase 8 [K08048; EC 4.6.1.1]
ADCY9 (128134865): adenylate cyclase 9 [K08049; EC 4.6.1.1]
ASIP (128143217): agouti signaling protein [K08725]
128136217: cyclic AMP-responsive element-binding protein 3 [K09048]
CREB3 (128137844): cyclic AMP-responsive element-binding protein 3 [K09048]
CREB3L1 (128139535): cyclic AMP-responsive element-binding protein 3 [K09048]
CREB3L2 (128142642): cyclic AMP-responsive element-binding protein 3 [K09048]
CREB3L4 (128145871): cyclic AMP-responsive element-binding protein 3 [K09048]
CREB3L3 (128148592): cyclic AMP-responsive element-binding protein 3 [K09048]
MITF (128136492): microphthalmia-associated transcription factor [K09455]
EDN1 (128134414): endothelin-1 [K16366]
PRKCB (128134523): classical protein kinase C beta type [K19662; EC 2.7.11.13]

This pathway is Melanogenesis - Harpia harpyja (harpy eagle).
KEGG pathway hhar04916
Class: Organismal Systems > Endocrine system

Cutaneous melanin pigment plays a critical role in camouflage, mimicry, social communication, and protection against harmful effects of solar radiation. Melanogenesis is under complex regulatory control by multiple agents. The most important positive regulator of melanogenesis is the MC1 receptor with its ligands melanocortic peptides. MC1R activates the cyclic AMP (cAMP) response-element binding protein (CREB). Increased expression of MITF and its activation by phosphorylation (P) stimulate the transcription of tyrosinase (TYR), tyrosinase-related protein 1 (TYRP1), and dopachrome tautomerase (DCT), which produce melanin. Melanin synthesis takes place within specialized intracellular organelles named melanosomes. Melanin-containing melanosomes then move from the perinuclear region to the dendrite tips and are transferred to keratinocytes by a still not well-characterized mechanism.
